# Glyoxylate and dicarboxylate metabolism - Methylocella tundrae
KEGG pathway mtun00630
Organism: Methylocella tundrae (Prokaryotes > Bacteria > Alphaproteobacteria > Methylocella)
Projected from a reference pathway through KEGG orthologs, so not all of it need apply to this organism.
Class: Metabolism > Carbohydrate metabolism

## Glyoxylate cycle (module M00012, complete in this genome)
(1) Acetyl-CoA + Oxaloacetate <=> Citrate. Citrate + CoA <=> Acetyl-CoA + H2O + Oxaloacetate (R00351, EC 2.3.3.1). Catalysed by citrate synthase: gltA (MTUNDRAET4_3453).
(2) Citrate <=> cis-Aconitate. Citrate <=> cis-Aconitate + H2O (R01325, EC 4.2.1.3). Catalysed by aconitate hydratase: acnA (MTUNDRAET4_1790).
(3) cis-Aconitate <=> Isocitrate. Isocitrate <=> cis-Aconitate + H2O (R01900, EC 4.2.1.3). Catalysed by aconitate hydratase: acnA.
(4) Isocitrate => Glyoxylate. Isocitrate <=> Succinate + Glyoxylate (R00479, EC 4.1.3.1). Catalysed by isocitrate/methylisocitrate lyase: aceA (MTUNDRAET4_2959).
(5) Acetyl-CoA + Glyoxylate => (S)-Malate. (S)-Malate + CoA <=> Acetyl-CoA + H2O + Glyoxylate (R00472, EC 2.3.3.9). Catalysed by malate synthase: glcB (MTUNDRAET4_4028). Alternatively: L-Malyl-CoA <=> Acetyl-CoA + Glyoxylate (R00473, EC 4.1.3.24). Catalysed by malyl-CoA/(S)-citramalyl-CoA lyase: mcl (MTUNDRAET4_3402). Then: L-Malyl-CoA + H2O <=> (S)-Malate + CoA (R10612). No gene is listed for this reaction.
(6) (S)-Malate <=> Oxaloacetate. (S)-Malate + NAD+ <=> Oxaloacetate + NADH + H+ (R00342, EC 1.1.1.37). Catalysed by malate dehydrogenase: mdh (MTUNDRAET4_2952).

## Propanoyl-CoA metabolism, propanoyl-CoA => succinyl-CoA (module M00741, complete in this genome)
(1) Propanoyl-CoA => (S)-Methylmalonyl-CoA. ATP + Propanoyl-CoA + HCO3- <=> ADP + Orthophosphate + (S)-Methylmalonyl-CoA (R01859, EC 6.4.1.3). Catalysed by propionyl-CoA carboxylase alpha subunit: MTUNDRAET4_0006.1; propionyl-CoA carboxylase beta subunit: pccB (MTUNDRAET4_0005.1).
(2) (S)-Methylmalonyl-CoA => (R)-Methylmalonyl-CoA. (R)-Methylmalonyl-CoA <=> (S)-Methylmalonyl-CoA (R02765, EC 5.1.99.1). Catalysed by methylmalonyl-CoA/ethylmalonyl-CoA epimerase: MTUNDRAET4_0011.1.
(3) (R)-Methylmalonyl-CoA <=> Succinyl-CoA (R00833, EC 5.4.99.2). Catalysed by methylmalonyl-CoA mutase: MTUNDRAET4_0007.1, MTUNDRAET4_0009.1, MTUNDRAET4_0010.1.

## Photorespiration (module M00532, partly present)
(1) D-Ribulose 1,5-bisphosphate => 2-Phosphoglycolate + 3-Phospho-D-glycerate. D-Ribulose 1,5-bisphosphate + Oxygen <=> 3-Phospho-D-glycerate + 2-Phosphoglycolate (R03140, EC 4.1.1.39). Catalysed by ribulose-bisphosphate carboxylase large chain: cbbL (MTUNDRAET4_0602); ribulose-bisphosphate carboxylase small chain: cbbS (MTUNDRAET4_0601).
(2) 2-Phosphoglycolate => Glycolate. 2-Phosphoglycolate + H2O <=> Glycolate + Orthophosphate (R01334, EC 3.1.3.18). Catalysed by phosphoglycolate phosphatase: MTUNDRAET4_0170, MTUNDRAET4_2013.
(3) Glycolate + Oxygen <=> Glyoxylate + Hydrogen peroxide (R00475, EC 1.1.3.15). Catalysed by glycolate dehydrogenase FAD-linked subunit: glcD (MTUNDRAET4_3432); glycolate dehydrogenase FAD-binding subunit: MTUNDRAET4_3023; glycolate dehydrogenase iron-sulfur subunit: glcF (MTUNDRAET4_3025).
(4) Hydrogen peroxide => Oxygen. 2 Hydrogen peroxide <=> Oxygen + 2 H2O (R00009, EC 1.11.1.6). Catalysed by catalase: MTUNDRAET4_2012, katA (MTUNDRAET4_2796).
(5) From the product of step 3: Glyoxylate + L-Glutamate => 2-Oxoglutarate + Glycine. Glycine + 2-Oxoglutarate <=> Glyoxylate + L-Glutamate (R00372, EC 2.6.1.44). Catalysed by alanine-glyoxylate transaminase / serine-glyoxylate transaminase / serine-pyruvate transaminase: sgaA (MTUNDRAET4_3408).
  Alternative to step 5: Glyoxylate => Glycine. L-Alanine + Glyoxylate <=> Pyruvate + Glycine (R00369, EC 2.6.1.44). Catalysed by alanine-glyoxylate transaminase / serine-glyoxylate transaminase / serine-pyruvate transaminase: sgaA.
(6) Glycine => L-Serine. 5,10-Methylenetetrahydrofolate + Glycine + H2O <=> Tetrahydrofolate + L-Serine (R00945, EC 2.1.2.1). Catalysed by glycine hydroxymethyltransferase: glyA (MTUNDRAET4_2022).
(7) L-Serine + Glyoxylate <=> Hydroxypyruvate + Glycine (R00588, EC 2.6.1.45). Catalysed by alanine-glyoxylate transaminase / serine-glyoxylate transaminase / serine-pyruvate transaminase: sgaA.
(8) Hydroxypyruvate => D-Glycerate. D-Glycerate + NAD+ <=> Hydroxypyruvate + NADH + H+ (R01388, EC 1.1.1.26, 1.1.1.29). Catalysed by glyoxylate reductase: gyaR (MTUNDRAET4_2938); glycerate dehydrogenase: hprA (MTUNDRAET4_3409).
(9) D-Glycerate => 3-Phospho-D-glycerate. Reaction R01514. No gene is listed for this step.
(10) From the product of step 7: Glycine => Ammonia. Glycine + Tetrahydrofolate + NAD+ <=> 5,10-Methylenetetrahydrofolate + Ammonia + CO2 + NADH + H+ (R01221, EC 1.4.1.27). Catalysed by glycine cleavage system P protein (glycine dehydrogenase) subunit 1: gcvPA (MTUNDRAET4_0580); glycine cleavage system P protein (glycine dehydrogenase) subunit 2: gcvPB (MTUNDRAET4_0581); dihydrolipoyl dehydrogenase: lpdA (MTUNDRAET4_1112), lpd (MTUNDRAET4_2957); glycine cleavage system T protein (aminomethyltransferase): MTUNDRAET4_0578, MTUNDRAET4_2817, MTUNDRAET4_3217, MTUNDRAET4_3219; glycine cleavage system H protein: gcvH (MTUNDRAET4_0579).

## Ethylmalonyl pathway (module M00373, partly present)
(1) Acetyl-CoA => Acetoacetyl-CoA. 2 Acetyl-CoA <=> CoA + Acetoacetyl-CoA (R00238, EC 2.3.1.9). Catalysed by acetyl-CoA C-acetyltransferase: thlA (MTUNDRAET4_0067.1), atoB (MTUNDRAET4_3824).
(2) Acetoacetyl-CoA => (R)-3-Hydroxybutanoyl-CoA. (R)-3-Hydroxybutanoyl-CoA + NADP+ <=> Acetoacetyl-CoA + NADPH + H+ (R01977, EC 1.1.1.36). Catalysed by acetoacetyl-CoA reductase: phaB (MTUNDRAET4_3825).
(3) (R)-3-Hydroxybutanoyl-CoA => Crotonoyl-CoA. Reaction R03027. No gene is listed for this step.
(4) Crotonoyl-CoA => (2S)-Ethylmalonyl-CoA. Reaction R09291. No gene is listed for this step.
(5) (2S)-Ethylmalonyl-CoA <=> (2R)-Ethylmalonyl-CoA (R09979, EC 5.1.99.1). Catalysed by methylmalonyl-CoA/ethylmalonyl-CoA epimerase: MTUNDRAET4_0011.1.
(6) (2R)-Ethylmalonyl-CoA => (2S)-Methylsuccinyl-CoA. Reaction R09292. No gene is listed for this step.
(7) (2S)-Methylsuccinyl-CoA => 2-Methylfumaryl-CoA. Reaction R09293. No gene is listed for this step.
(8) 2-Methylfumaryl-CoA => L-erythro-3-Methylmalyl-CoA. Reaction R05076. No gene is listed for this step.
(9) L-erythro-3-Methylmalyl-CoA => Propanoyl-CoA + Glyoxylate. Propanoyl-CoA + Glyoxylate <=> L-erythro-3-Methylmalyl-CoA (R00934, EC 4.1.3.24). Catalysed by malyl-CoA/(S)-citramalyl-CoA lyase: mcl.
(10) Glyoxylate <=> L-Malyl-CoA. Reaction R00473 (mcl), as in step 5 of module M00012.
(11) L-Malyl-CoA => (S)-Malate. Reaction R10612. No gene is listed for this step.
(12) From the product of step 9: Propanoyl-CoA => (S)-Methylmalonyl-CoA. Reaction R01859 (MTUNDRAET4_0006.1, pccB), as in step 1 of module M00741.
(13) (S)-Methylmalonyl-CoA => (R)-Methylmalonyl-CoA. Reaction R02765 (MTUNDRAET4_0011.1), as in step 2 of module M00741.
(14) (R)-Methylmalonyl-CoA => Succinyl-CoA. Reaction R00833 (MTUNDRAET4_0007.1, MTUNDRAET4_0009.1, MTUNDRAET4_0010.1), as in step 3 of module M00741.

## Further reactions
  Oxalate => Formate. Oxalate <=> Formate + CO2 (R00522, EC 4.1.1.2). Catalysed by oxalate decarboxylase: oxdD (MTUNDRAET4_0161), oxdD (MTUNDRAET4_2865).
  Formate <=> CO2. Formate + NAD+ <=> H+ + CO2 + NADH (R00519, EC 1.17.1.9). Catalysed by formate dehydrogenase: MTUNDRAET4_0268; formate dehydrogenase major subunit: fdnG (MTUNDRAET4_1905), MTUNDRAET4_1906, MTUNDRAET4_2295, MTUNDRAET4_2296; formate dehydrogenase iron-sulfur subunit: MTUNDRAET4_2297; formate dehydrogenase subunit delta: MTUNDRAET4_2293.
  (S)-Malate => L-Malyl-CoA. ATP + (S)-Malate + CoA <=> ADP + Orthophosphate + L-Malyl-CoA (R01256, EC 6.2.1.9). Catalysed by malate-CoA ligase subunit alpha: MTUNDRAET4_3404; malate-CoA ligase subunit beta: mtkA (MTUNDRAET4_3406).
  Glycolate => Glyoxylate. Glycolate + Acceptor <=> Glyoxylate + Reduced acceptor (R00476, EC 1.1.99.14). Catalysed by glycolate dehydrogenase FAD-linked subunit: glcD; glycolate dehydrogenase FAD-binding subunit: MTUNDRAET4_3023; glycolate dehydrogenase iron-sulfur subunit: glcF.
  Glycolate <=> Glyoxylate. Glycolate + NAD+ <=> Glyoxylate + NADH + H+ (R00717, EC 1.1.1.26, 1.1.1.29). Catalysed by glyoxylate reductase: gyaR; glycerate dehydrogenase: hprA.
  L-Glutamate => L-Glutamine. ATP + L-Glutamate + Ammonia <=> ADP + Orthophosphate + L-Glutamine (R00253, EC 6.3.1.2). Catalysed by glutamine synthetase: glnA (MTUNDRAET4_0863), glnT (MTUNDRAET4_2822), MTUNDRAET4_3084.
  D-Glycerate => 2-Phospho-D-glycerate. D-Glycerate + ATP <=> 2-Phospho-D-glycerate + ADP (R08572, EC 2.7.1.165). Catalysed by glycerate 2-kinase: ttuD (MTUNDRAET4_3407).
  Acetate => Acetyl-CoA. ATP + Acetate + CoA <=> AMP + Diphosphate + Acetyl-CoA (R00235, EC 6.2.1.1). Catalysed by acetyl-CoA synthetase: acs (MTUNDRAET4_0569), acsA (MTUNDRAET4_4240).
  4-Hydroxy-2-oxoglutarate <=> Pyruvate + Glyoxylate (R00470, EC 4.1.3.42). Catalysed by 2-dehydro-3-deoxyphosphogluconate aldolase / (4S)-4-hydroxy-2-oxoglutarate aldolase: eda (MTUNDRAET4_0694).
  N-Formylderivatives => Formate. Formamide + H2O <=> Formate + Ammonia (R00524, EC 3.5.1.49). Catalysed by formamidase: amiF (MTUNDRAET4_2180), fmdA (MTUNDRAET4_2839).
  N-Formylderivatives => Formate. 10-Formyltetrahydrofolate + H2O <=> Formate + Tetrahydrofolate (R00944, EC 3.5.1.10). Catalysed by formyltetrahydrofolate deformylase: MTUNDRAET4_0246.1.

## Modules complete in this genome
  Glyoxylate cycle (M00012)
  Propanoyl-CoA metabolism, propanoyl-CoA => succinyl-CoA (M00741)
  Glycine cleavage system (M00621)
